# Carbohydrate metabolism > starch metabolism > biosynthesis > starch synthase activities

Organism: Olea europaea
Source: MapMan bin assignment (PLAZA 5.0)

Carbohydrate metabolism > starch metabolism > biosynthesis > starch synthase activities > starch synthase (SSI) (1):
- Oeu060989.2

Carbohydrate metabolism > starch metabolism > biosynthesis > starch synthase activities > starch synthase (SSII) (3):
Oeu039526.1, Oeu027856.1, Oeu027855.1

Carbohydrate metabolism > starch metabolism > biosynthesis > starch synthase activities > starch synthase (SSIII) (2):
- Oeu051893.1
- Oeu051208.1

Carbohydrate metabolism > starch metabolism > biosynthesis > starch synthase activities > starch synthase (SSIV) (1):
Oeu021506.1

Carbohydrate metabolism > starch metabolism > biosynthesis > starch synthase activities > starch synthase (SS5) (1):
- Oeu054738.1

Carbohydrate metabolism > starch metabolism > biosynthesis > starch synthase activities > granule-bound starch (amylose) synthase (2):
Oeu042856.2, Oeu015751.1

Carbohydrate metabolism > starch metabolism > biosynthesis > starch synthase activities > amylose biosynthesis regulatory scaffold protein (1):
Oeu050986.2

Identifier: 3.2.2.4
Parent bin: Carbohydrate metabolism > starch metabolism > biosynthesis
Child terms with annotated genes: Carbohydrate metabolism > starch metabolism > biosynthesis > starch synthase activities > starch synthase (SSI) (1); Carbohydrate metabolism > starch metabolism > biosynthesis > starch synthase activities > starch synthase (SSII) (3); Carbohydrate metabolism > starch metabolism > biosynthesis > starch synthase activities > starch synthase (SSIII) (2); Carbohydrate metabolism > starch metabolism > biosynthesis > starch synthase activities > starch synthase (SSIV) (1); Carbohydrate metabolism > starch metabolism > biosynthesis > starch synthase activities > starch synthase (SS5) (1); Carbohydrate metabolism > starch metabolism > biosynthesis > starch synthase activities > granule-bound starch (amylose) synthase (2); Carbohydrate metabolism > starch metabolism > biosynthesis > starch synthase activities > amylose biosynthesis regulatory scaffold protein (1)
